A KEGG organism pathway
Organism: Cryptococcus tetragattii (Eukaryotes > Fungi > Basidiomycetes > Tremellomycetes)
Genes are placed on KEGG's reference pathway by orthology. The organism may not use every step.

## Genes
I308_103721 (91990577): casein kinase II subunit alpha [K03097; EC 2.7.11.1]
I308_103281 (91990137): casein kinase II subunit beta [K03115]
I308_104488 (91991344): casein kinase II subunit beta [K03115]
I308_100793 (91987651): translation initiation factor 6 [K03264]
I308_102136 (91988994): ribonuclease P/MRP protein subunit POP5 [K03537; EC 3.1.26.5]
I308_105261 (91992117): ribonuclease P protein subunit POP4 [K03538; EC 3.1.26.5]
I308_102047 (91988905): ribonuclease P/MRP protein subunit RPP1 [K03539; EC 3.1.26.5]
I308_103639 (91990495): ribonuclease III [K03685; EC 3.1.26.3]
I308_106307 (91993162): nucleolar GTP-binding protein [K06943]
I308_106318 (91993173): RIO kinase 1 [K07178; EC 2.7.11.1]
I308_101865 (91988723): RIO kinase 2 [K07179; EC 2.7.11.1]
I308_105158 (91992014): 60S ribosomal export protein NMD3 [K07562]
I308_103228 (91990084): (RefSeq) GTP-binding nuclear protein spi1 [K07936]
I308_104163 (91991019): RNA 3'-terminal phosphate cyclase-like protein [K11108]
I308_104829 (91991685): H/ACA ribonucleoprotein complex subunit 1 [K11128]
I308_103349 (91990205): H/ACA ribonucleoprotein complex subunit 2 [K11129]
I308_100479 (91987337): H/ACA ribonucleoprotein complex subunit 4 [K11131; EC 5.4.99.-]
I308_101286 (91988144): RNA-binding protein NOB1 [K11883]
I308_103159 (91990015): 5'-3' exoribonuclease 1 [K12618; EC 3.1.13.-]
I308_103826 (91990682): 5'-3' exoribonuclease 2 [K12619; EC 3.1.13.-]
I308_104345 (91991201): U4/U6 small nuclear ribonucleoprotein SNU13 [K12845]
I308_102690 (91989546): oligoribonuclease [K13288; EC 3.1.-.-]
I308_104877 (91991733): nuclear RNA export factor [K14284]
I308_102320 (91989178): NTF2-related export protein 1/2 [K14285]
I308_104327 (91991183): exportin-1 [K14290]
I308_106403 (91993258): N-acetyltransferase 10 [K14521; EC 2.3.1.-]
I308_102968 (91989824): ribosome assembly protein 1 [K14536; EC 3.6.5.-]
I308_105429 (91992284): nuclear GTP-binding protein [K14537]
I308_101787 (91988645): nuclear GTP-binding protein [K14538]
I308_102027 (91988885): nuclear GTP-binding protein [K14538]
I308_101813 (91988671): large subunit GTPase 1 [K14539; EC 3.6.1.-]
I308_100454 (91987312): U3 small nucleolar RNA-associated protein 22 [K14544]
I308_104417 (91991273): ribosomal RNA-processing protein 7 [K14545]
I308_102394 (91989251): U3 small nucleolar RNA-associated protein 5 [K14546]
I308_106249 (91993104): U3 small nucleolar RNA-associated protein 4 [K14548]
I308_100952 (91987810): U3 small nucleolar RNA-associated protein 15 [K14549]
I308_102436 (91989293): NET1-associated nuclear protein 1 (U3 small nucleolar RNA-associated protein 17) [K14552]
I308_106724 (91993577): U3 small nucleolar RNA-associated protein 18 [K14553]
I308_100471 (91987329): U3 small nucleolar RNA-associated protein 21 [K14554]
I308_102278 (91989136): U3 small nucleolar RNA-associated protein 13 [K14555]
I308_100177 (91987035): U3 small nucleolar RNA-associated protein 12 [K14556]
I308_101589 (91988447): U3 small nucleolar RNA-associated protein 6 [K14557]
I308_104039 (91990895): periodic tryptophan protein 2 [K14558]
I308_101619 (91988477): U3 small nucleolar RNA-associated protein MPP10 [K14559]
I308_100853 (91987711): U3 small nucleolar ribonucleoprotein protein IMP3 [K14560]
I308_103418 (91990274): U3 small nucleolar ribonucleoprotein protein IMP4 [K14561]
I308_105015 (91991871): rRNA 2'-O-methyltransferase fibrillarin [K14563; EC 2.1.1.-]
I308_103193 (91990049): nucleolar protein 56 [K14564]
I308_103997 (91990853): nucleolar protein 58 [K14565]
I308_103145 (91990001): U3 small nucleolar RNA-associated protein 24 [K14566]
I308_106754 (91993607): U3 small nucleolar RNA-associated protein 14 [K14567]
I308_101893 (91988751): ribosome biogenesis protein BMS1 [K14569]
I308_102334 (91989192): RNA exonuclease [K14570; EC 3.1.-.-]
I308_106285 (91993140): RNA exonuclease [K14570; EC 3.1.-.-]
I308_101011 (91987869): ribosome biogenesis ATPase [K14571]
I308_100713 (91987571): midasin [K14572]
I308_106303 (91993158): nucleolar protein 4 [K14573]
I308_105052 (91991908): ribosome maturation protein SDO1 [K14574]
I308_104300 (91991156): ATPase family gene 2 protein homolog A [K14575]
I308_100633 (91987491): casein kinase I homolog HRR25 [K14758; EC 2.7.11.1]
I308_105932 (91992787): adenylate kinase [K18532; EC 2.7.4.3]

The pathway described above: Ribosome biogenesis in eukaryotes - Cryptococcus tetragattii
KEGG pathway cteg03008
Class: Genetic Information Processing > Translation
